Regulon: Carubv10017951m.g targets
Species: Capsella rubella
Database: PlantRegMap
Method: promoter motif matches that lie in conserved elements or pass the FunTFBS conservation filter

Targets with a functional binding site (FunTFBS) (16):
Carubv10006494m.g, Carubv10011485m.g, Carubv10019409m.g, Carubv10025255m.g, Carubv10014090m.g, Carubv10028404m.g, Carubv10007733m.g, Carubv10001021m.g, Carubv10015004m.g, Carubv10016104m.g, Carubv10003040m.g, Carubv10027012m.g, Carubv10007994m.g, Carubv10022620m.g, Carubv10005309m.g, Carubv10001480m.g

Targets with a motif in a conserved element (78):
Carubv10016427m.g, Carubv10005998m.g, Carubv10003898m.g, Carubv10000395m.g, Carubv10009010m.g, Carubv10024654m.g, Carubv10007158m.g, Carubv10013851m.g, Carubv10013399m.g, Carubv10015626m.g, Carubv10025528m.g, Carubv10014442m.g, Carubv10014354m.g, Carubv10021419m.g, Carubv10003315m.g, Carubv10012492m.g, Carubv10017886m.g, Carubv10016348m.g, Carubv10004349m.g, Carubv10017365m.g, Carubv10012003m.g, Carubv10003734m.g, Carubv10021728m.g, Carubv10012550m.g, Carubv10026128m.g,
Carubv10020679m.g, Carubv10014086m.g, Carubv10013222m.g, Carubv10016306m.g, Carubv10019141m.g, Carubv10028527m.g, Carubv10002415m.g, Carubv10017889m.g, Carubv10003237m.g, Carubv10016033m.g, Carubv10013285m.g, Carubv10002594m.g, Carubv10011087m.g, Carubv10015726m.g, Carubv10018950m.g, Carubv10013212m.g, Carubv10014043m.g, Carubv10010914m.g, Carubv10015427m.g, Carubv10002007m.g, Carubv10023434m.g, Carubv10000851m.g, Carubv10025623m.g, Carubv10004126m.g, Carubv10002037m.g,
Carubv10006638m.g, Carubv10002530m.g, Carubv10003021m.g, Carubv10010920m.g, Carubv10015755m.g, Carubv10008545m.g, Carubv10022249m.g, Carubv10028396m.g, Carubv10002600m.g, Carubv10015930m.g, Carubv10013084m.g, Carubv10020246m.g, Carubv10016423m.g, Carubv10003110m.g, Carubv10024095m.g, Carubv10013633m.g, Carubv10019103m.g, Carubv10005697m.g, Carubv10018579m.g, Carubv10009663m.g, Carubv10013133m.g, Carubv10019325m.g, Carubv10026069m.g, Carubv10018172m.g, Carubv10003876m.g,
Carubv10011949m.g, Carubv10006710m.g, Carubv10003645m.g
